Organism: Solanum lycopersicum
Source: MapMan bin assignment (MapMan store resource 539)

Genes assigned to this bin (3):
- LOC100529103 (beta-hexosaminidase 1)
- LOC100529104 (beta-hexosaminidase 2)
- LOC101253853 (beta-hexosaminidase 3)

MapMan bin: Protein modification > glycosylation > N-linked glycosylation > paucimannosidic N-glycan formation > beta-N-acetylhexosaminidase (HEXO)
Identifier: 18.1.1.7.1
Parent bin: Protein modification > glycosylation > N-linked glycosylation > paucimannosidic N-glycan formation
